Chlorophyll biosynthesis (light-independent) in Planktothrix agardhii NIVA-CYA 126/8

Class: Porphyrin-containing compound metabolism. Proteins placed by automatic annotation (unreviewed entries).

Member: ferredoxin:protochlorophyllide reductase (ATP-dependent) (EC 1.3.7.7). Genes: chlN (A19Y_1176, A0A073CF21), chlB (A19Y_3589, A0A073CJA0)
  chlorophyllide a + oxidized 2[4Fe-4S]-[ferredoxin] + 2 ADP + 2 phosphate = protochlorophyllide a + reduced 2[4Fe-4S]-[ferredoxin] + 2 ATP + 2 H2O [RHEA:28202]
Member: magnesium-protoporphyrin IX monomethyl ester (oxidative) cyclase (EC 1.14.13.81). Genes: acsF (A19Y_4204, A0A073CLX5)
  Mg-protoporphyrin IX 13-monomethyl ester + 3 NADPH + 3 O2 + 2 H(+) = 3,8-divinyl protochlorophyllide a + 3 NADP(+) + 5 H2O [RHEA:33235]
